Organism: Solanum tuberosum
Source: MapMan bin assignment (PLAZA 5.0)

Genes assigned to this bin (8):
LOC102589334 LOC102595471 LOC102599106 LOC102602362 LOC102606377 PGSC0003DMG400005758 PGSC0003DMG400017632 PGSC0003DMG400029887

MapMan bin: Redox homeostasis > thiol-based redox regulation > thioredoxin activities > H-type thioredoxin
Identifier: 10.4.3.2
Parent bin: Redox homeostasis > thiol-based redox regulation > thioredoxin activities
